Acetyl-CoA biosynthesis in Colletotrichum nymphaeae SA-01

Class: Metabolic intermediate biosynthesis. Proteins placed by automatic annotation (unreviewed entries).

Sub-pathway: acetyl-CoA from acetate
Step 1 of 2: acetate kinase (EC 2.7.2.1). Genes: CNYM01_05098 (A0A135SD53)
  acetate + ATP = acetyl phosphate + ADP [RHEA:11352]
